Organism: Eucalyptus grandis
Source: MapMan bin assignment (PLAZA 5.0)

Genes assigned to this bin (2):
- Eucgr.J02627
- LOC104422919 (brassinosteroid-related acyltransferase 1)

MapMan bin: Phytohormone action > brassinosteroid > conjugation and degradation > brassinosteroid acyltransferase (PIZZA)
Identifier: 11.3.3.4
Parent bin: Phytohormone action > brassinosteroid > conjugation and degradation
